Pantothenate biosynthesis I

Organism: Solanum lycopersicum
Source: Plant Reactome R-SLY-1119496; GO: pantothenate biosynthetic process (GO:0015940)

Inferred computationally, by protein orthology, from the curated rice pathway; names of forms and residue numbers follow that pathway's proteins.

Parent pathway: Cofactor biosyntheses

Steps in order:

1. Branched-chain amino acid aminotransferase
Equation: 2OG + L-Val → KIV + L-Glu
Location: cytosol
Enzyme or catalyst: Homologues of cytokinin-O-glucosyltransferase 2 (LOC_OS04G25800.1), branched-chain-amino-acid:2-oxoglutarate transaminase activity (EC 2.6.1.42)
Where:
  2OG = 2-oxoglutarate(2-)
  L-Val = L-valine zwitterion
  KIV = 3-methyl-2-oxobutanoate
  L-Glu = L-glutamate(1-)
  Homologues of cytokinin-O-glucosyltransferase 2 (LOC_OS04G25800.1) = any of LOC101265515, LOC101245812
Follows, from another pathway: dihydroxy-acid dehydratase (in Valine biosynthesis)
Next: step 2

2. 3-methyl-2-oxobutanoate hydroxymethyltransferase
Equation: 5,10-methylene-THF + KIV + H2O → 2-dehydropantoate + THF
Location: cytosol
Enzyme or catalyst: LOC101263146, 3-methyl-2-oxobutanoate hydroxymethyltransferase activity (EC 2.1.2.11)
Where:
  5,10-methylene-THF = (6R)-5,10-methylenetetrahydrofolic acid
  2-dehydropantoate = 2-dehydropantoic acid
  THF = (6S)-5,6,7,8-tetrahydrofolate(2-)
Next: step 3

3. 2-dehydropantoate 2-reductase
Equation: 2-dehydropantoate + NADPH + H+ → L-pantoate + NADP+
Location: cytosol
Enzyme or catalyst: LOC101253092, 2-dehydropantoate 2-reductase activity (EC 1.1.1.169)
Where:
  L-pantoate = (R)-pantoate
Next: step 4

4. Pantoate--beta-alanine ligase
Equation: L-pantoate + b-Ala + ATP → PanK + PPi + AMP
Location: cytosol
Enzyme or catalyst: LOC101260172, pantoate-beta-alanine ligase activity (EC 6.3.2.1)
Where:
  b-Ala = beta-alanine zwitterion
  PanK = (R)-pantothenate
Leads on, in another pathway, to: Pantothenate kinase (in Pantothenate and coenzyme A biosynthesis III)

Members (5): LOC101245812, LOC101253092, LOC101260172, LOC101263146, LOC101265515